UMP biosynthesis via salvage pathway in Streptomyces katrae

Class: Pyrimidine metabolism. Proteins placed by automatic annotation (unreviewed entries).

Sub-pathway: UMP from uracil
Step 1 of 1: uracil phosphoribosyltransferase (EC 2.4.2.9). Genes: upp (VR44_21915, A0A0F4J7R0)
  UMP + diphosphate = 5-phospho-alpha-D-ribose 1-diphosphate + uracil [RHEA:13017]
